EMBL GEMs Oceanibaculum indicum P24: Folate biosynthesis
Organism: Oceanibaculum indicum P24
3 reactions and 1 gene.
The model file names no subsystems; reactions are grouped by the subsystem or pathway that their identifiers have in BiGG, VMH, KEGG or MetaCyc, so a group may be only a fragment of its pathway.

1. Dihydroneopterin aldolase
   Dihydroneopterin -> Glycolaldehyde + 2 Amino 4 hydroxy 6 hydroxymethyl 7 8 dihydropteridine  (cytosol)

2. Dihydropteroate synthase
   4-Aminobenzoate + 2 Amino 4 hydroxy 6 hydroxymethyl 7 8 dihydropteridine -> Dihydropteroate + H2O  (cytosol)
   Genes: WP_008946289.1

3. PABB, EC 2.6.1.85
   Chorismate + Ammonium -> 4-amino-4-deoxychorismate + H2O  (cytosol)